L-proline degradation into L-glutamate in Fistulina hepatica ATCC 64428

Class: Amino-acid degradation. Proteins placed by automatic annotation (unreviewed entries).

Sub-pathway: L-glutamate from L-proline
Step 2 of 2: L-glutamate gamma-semialdehyde dehydrogenase (EC 1.2.1.88). Genes: FISHEDRAFT_36640 (A0A0D7ALK8)
  L-glutamate 5-semialdehyde + NAD(+) + H2O = L-glutamate + NADH + 2 H(+) [RHEA:30235]
